Organism: Cardamine hirsuta
Source: MapMan bin assignment (PLAZA 5.0)

Genes assigned to this bin (2):
- CARHR016460
- CARHR073650

MapMan bin: Cell wall organisation > lignin > monolignol biosynthesis > cinnamoyl-CoA reductase (CCR)
Identifier: 21.6.1.5
Parent bin: Cell wall organisation > lignin > monolignol biosynthesis
